L-leucine degradation in Hermetia illucens

Class: Amino-acid degradation. Proteins placed by automatic annotation (unreviewed entries).

Sub-pathway: (S)-3-hydroxy-3-methylglutaryl-CoA from 3-isovaleryl-CoA
Step 1 of 3: isovaleryl-CoA dehydrogenase (EC 1.3.8.4); short-chain acyl-CoA dehydrogenase (EC 1.3.8.1). Genes: HERILL_LOCUS5909 (A0A7R8UL80)
  3-methylbutanoyl-CoA + oxidized [electron-transfer flavoprotein] + H(+) = 3-methylbut-2-enoyl-CoA + reduced [electron-transfer flavoprotein] [RHEA:12276]
  pentanoyl-CoA + oxidized [electron-transfer flavoprotein] + H(+) = (2E)-pentenoyl-CoA + reduced [electron-transfer flavoprotein] [RHEA:43456]
  hexanoyl-CoA + oxidized [electron-transfer flavoprotein] + H(+) = (2E)-hexenoyl-CoA + reduced [electron-transfer flavoprotein] [RHEA:43464]
  butanoyl-CoA + oxidized [electron-transfer flavoprotein] + H(+) = (2E)-butenoyl-CoA + reduced [electron-transfer flavoprotein] [RHEA:24004]
Step 2 of 3: methylcrotonoyl-CoA carboxylase (EC 6.4.1.4). Genes: HERILL_LOCUS1746 (A0A7R8UDC7)
  3-methylbut-2-enoyl-CoA + hydrogencarbonate + ATP = 3-methyl-(2E)-glutaconyl-CoA + ADP + phosphate + H(+) [RHEA:13589]
